One subsystem of AGORA2 Lactobacillus apis LMG 26964, a genome-scale metabolic model of Lactobacillus apis LMG 26964, version 2.01: 3 reactions and 4 genes.
Reactions are grouped by the subsystem they have in other AGORA2 strains.

1. aspartate kinase, EC 2.7.2.4
   L-aspartate + ATP ⇌ 4-Phospho-L-aspartate + ADP  (cytoplasm)
   Genes: CRG87_RS07735 or CRG87_RS07730

2. Glycine Hydroxymethyltransferase, Reversible, EC 2.1.2.1
   L-serine + 5,6,7,8-Tetrahydrofolate ⇌ Glycine + Water + 5,10-Methylenetetrahydrofolate  (cytoplasm)

3. 3-Phospho-D-glycerateNAD+ 2-oxidoreductase, EC 1.1.1.95
   3-Phospho-D-glycerate + Nicotinamide adenine dinucleotide ⇌ 3-phosphonatooxypyruvate(3-) + proton + Nicotinamide adenine dinucleotide - reduced  (cytoplasm)
   Genes: CRG87_RS04325 or CRG87_RS07580

Genes: CRG87_RS07735, CRG87_RS07730, CRG87_RS04325, CRG87_RS07580

Subsystem: Glycine, serine, alanine, and threonine metabolism